Organism: Kangiella sediminilitoris. Proteins placed by automatic annotation (unreviewed entries).

Member: gamma-glutamyltransferase (EC 2.3.2.2); glutathione gamma-glutamate hydrolase (EC 3.4.19.13). Genes: KS2013_884 (A0A1B3BA41)
  an N-terminal (5-L-glutamyl)-[peptide] + an alpha-amino acid = 5-L-glutamyl amino acid + an N-terminal L-alpha-aminoacyl-[peptide] [RHEA:23904]
  an S-substituted glutathione + H2O = an S-substituted L-cysteinylglycine + L-glutamate [RHEA:59468]
  glutathione + H2O = L-cysteinylglycine + L-glutamate [RHEA:28807]
Member: glutathione gamma-glutamate hydrolase (EC 3.4.19.13); gamma-glutamyltransferase (EC 2.3.2.2). Genes: KS2013_1417 (A0A1B3BBG5)
  glutathione + H2O = L-cysteinylglycine + L-glutamate [RHEA:28807]
  an N-terminal (5-L-glutamyl)-[peptide] + an alpha-amino acid = 5-L-glutamyl amino acid + an N-terminal L-alpha-aminoacyl-[peptide] [RHEA:23904]
  an S-substituted glutathione + H2O = an S-substituted L-cysteinylglycine + L-glutamate [RHEA:59468]

Pathway: glutathione metabolism (sulfur metabolism) in Kangiella sediminilitoris.
